Peptidoglycan biosynthesis in Duganella sacchari

Class: Cell wall biogenesis. Proteins placed by automatic annotation (unreviewed entries).

Member: D-alanine--D-alanine ligase (EC 6.3.2.4). Genes: ddl (SAMN05192549_105367, A0A1M7PTA8)
  2 D-alanine + ATP = D-alanyl-D-alanine + ADP + phosphate + H(+) [RHEA:11224]
Member: UDP-N-acetylmuramate dehydrogenase (EC 1.3.1.98). Genes: murB (SAMN05192549_1207, A0A1M7RCN6)
  UDP-N-acetyl-alpha-D-muramate + NADP(+) = UDP-N-acetyl-3-O-(1-carboxyvinyl)-alpha-D-glucosamine + NADPH + H(+) [RHEA:12248]
Member: glutamate racemase (EC 5.1.1.3). Genes: murI (SAMN05192549_10550, A0A1M7PH24)
  L-glutamate = D-glutamate [RHEA:12813]
Member: UDP-N-acetylmuramoyl-L-alanine--D-glutamate ligase (EC 6.3.2.9). Genes: murD (SAMN05192549_105371, A0A1M7PT14)
  UDP-N-acetyl-alpha-D-muramoyl-L-alanine + D-glutamate + ATP = UDP-N-acetyl-alpha-D-muramoyl-L-alanyl-D-glutamate + ADP + phosphate + H(+) [RHEA:16429]
Member: UDP-N-acetylglucosamine 1-carboxyvinyltransferase (EC 2.5.1.7). Genes: murA (SAMN05192549_103302, A0A1M7MU57)
  phosphoenolpyruvate + UDP-N-acetyl-alpha-D-glucosamine = UDP-N-acetyl-3-O-(1-carboxyvinyl)-alpha-D-glucosamine + phosphate [RHEA:18681]
Member: UDP-N-acetylmuramate--L-alanine ligase (EC 6.3.2.8). Genes: murC (SAMN05192549_105368, A0A1M7PSZ1)
  UDP-N-acetyl-alpha-D-muramate + L-alanine + ATP = UDP-N-acetyl-alpha-D-muramoyl-L-alanine + ADP + phosphate + H(+) [RHEA:23372]
Member: UDP-N-acetylmuramoyl-L-alanyl-D-glutamate--2,6-diaminopimelate ligase (EC 6.3.2.13). Genes: murE (SAMN05192549_105374, A0A1M7PTE3)
  UDP-N-acetyl-alpha-D-muramoyl-L-alanyl-D-glutamate + meso-2,6-diaminopimelate + ATP = UDP-N-acetyl-alpha-D-muramoyl-L-alanyl-gamma-D-glutamyl-meso-2,6-diaminopimelate + ADP + phosphate + H(+) [RHEA:23676]
Member: peptidoglycan glycosyltransferase (EC 2.4.99.28). Genes: SAMN05192549_101338 (A0A1M7HZI4), SAMN05192549_105133 (A0A1M7PJV6), ftsW (SAMN05192549_105370, A0A1M7PT03), SAMN05192549_10857 (A0A1M7QVC6), SAMN05192549_1105 (A0A1M7R3J2), mrdB (SAMN05192549_115107, A0A1M7R9C8), mrdB (SAMN05192549_115108, A0A1M7R9L7), mtgA (SAMN05192549_12216, A0A1M7RDX8)
  [GlcNAc-(1->4)-Mur2Ac(oyl-L-Ala-gamma-D-Glu-L-Lys-D-Ala-D-Ala)](n)-di-trans,octa-cis-undecaprenyl diphosphate + beta-D-GlcNAc-(1->4)-Mur2Ac(oyl-L-Ala-gamma-D-Glu-L-Lys-D-Ala-D-Ala)-di-trans,octa-cis-undecaprenyl diphosphate = [GlcNAc-(1->4)-Mur2Ac(oyl-L-Ala-gamma-D-Glu-L-Lys-D-Ala-D-Ala)](n+1)-di-trans,octa-cis-undecaprenyl diphosphate + di-trans,octa-cis-undecaprenyl diphosphate + H(+) [RHEA:23708]
Member: UDP-N-acetylmuramoyl-tripeptide--D-alanyl-D-alanine ligase (EC 6.3.2.10). Genes: murF (SAMN05192549_105373, A0A1M7PTC4)
  D-alanyl-D-alanine + UDP-N-acetyl-alpha-D-muramoyl-L-alanyl-gamma-D-glutamyl-meso-2,6-diaminopimelate + ATP = UDP-N-acetyl-alpha-D-muramoyl-L-alanyl-gamma-D-glutamyl-meso-2,6-diaminopimeloyl-D-alanyl-D-alanine + ADP + phosphate + H(+) [RHEA:28374]
Member: phospho-N-acetylmuramoyl-pentapeptide-transferase (EC 2.7.8.13). Genes: mraY (SAMN05192549_105372, A0A1M7PT40)
  UDP-N-acetyl-alpha-D-muramoyl-L-alanyl-gamma-D-glutamyl-meso-2,6-diaminopimeloyl-D-alanyl-D-alanine + di-trans,octa-cis-undecaprenyl phosphate = di-trans,octa-cis-undecaprenyl diphospho-N-acetyl-alpha-D-muramoyl-L-alanyl-D-glutamyl-meso-2,6-diaminopimeloyl-D-alanyl-D-alanine + UMP [RHEA:28386]
Member: undecaprenyldiphospho-muramoylpentapeptide beta-N-acetylglucosaminyltransferase (EC 2.4.1.227). Genes: murG (SAMN05192549_105369, A0A1M7PT73)
  di-trans,octa-cis-undecaprenyl diphospho-N-acetyl-alpha-D-muramoyl-L-alanyl-D-glutamyl-meso-2,6-diaminopimeloyl-D-alanyl-D-alanine + UDP-N-acetyl-alpha-D-glucosamine = di-trans,octa-cis-undecaprenyl diphospho-[N-acetyl-alpha-D-glucosaminyl-(1->4)]-N-acetyl-alpha-D-muramoyl-L-alanyl-D-glutamyl-meso-2,6-diaminopimeloyl-D-alanyl-D-alanine + UDP + H(+) [RHEA:31227]
Other members. Genes: SAMN05192549_101613 (A0A1M7IW41), SAMN05192549_103489 (A0A1M7N779), ftsI (SAMN05192549_105375, A0A1M7PTK8), murJ (SAMN05192549_1099, A0A1M7R047), mrdA (SAMN05192549_115106, A0A1M7R9U9), mrdA (SAMN05192549_115109, A0A1M7RA71)
